Vesicle trafficking > post-Golgi trafficking > clathrin coated vesicle (CCV) machinery > clathrin triskelion structure > light chain
Phyllostachys edulis, MapMan bin assignment (PLAZA 5.0)

Identifier: 22.3.1.1.2
Parent bin: Vesicle trafficking > post-Golgi trafficking > clathrin coated vesicle (CCV) machinery > clathrin triskelion structure

Genes assigned to this bin (6):
- PH02Gene43758
- PH02Gene00300
- PH02Gene38682
- PH02Gene23300
- PH02Gene10887
- PH02Gene47289
